Pathway: Teichoic acid biosynthesis - Actinomyces howellii
KEGG pathway ahw00552
Organism: Actinomyces howellii (Prokaryotes > Bacteria > Actinomycetota > Actinomyces)
Derived from the reference map by orthology, which does not show that the pathway is active here.
Class: Metabolism > Glycan biosynthesis and metabolism

Teichoic acids (TAs) are a class of cell surface glycopolymers found in the cell wall of Gram-positive bacteria. They are anionic polymers consisting of glycerol phosphate (GroP) or ribitol phosphate (RboP) repeat units linked by phosphodiester bonds. There are two types of teichoic acids: wall teichoic acid (WTA), which is attached to peptidoglycan by a disaccharide linkage unit, and lipoteichoic acid (LTA), which is attached to the plasma membrane by the Glc-DAG anchor. The repat units of both WTA and LTA may further be modified by glycosyl residues and/or D-alanine esters, generating structural variations.

Reactions:
di-trans,poly-cis-Undecaprenyl diphosphate => di-trans,poly-cis-Undecaprenyl phosphate. di-trans,poly-cis-Undecaprenyl diphosphate + H2O <=> di-trans,poly-cis-Undecaprenyl phosphate + Orthophosphate (R05627, EC 3.6.1.27). Catalysed by undecaprenyl-diphosphatase: uppP (NCTC11636_02420).
UDP-N-acetyl-D-glucosamine + di-trans,poly-cis-Undecaprenyl phosphate => N-Acetyl-alpha-D-glucosaminyl-diphospho-ditrans,octacis-undecaprenol. UDP-N-acetyl-D-glucosamine + di-trans,poly-cis-Undecaprenyl phosphate <=> N-Acetyl-alpha-D-glucosaminyl-diphospho-ditrans,octacis-undecaprenol + UMP (R12859, EC 2.7.8.33). Catalysed by UDP-GlcNAc:undecaprenyl-phosphate/decaprenyl-phosphate GlcNAc-1-phosphate transferase: wecA (NCTC11636_00988).
